Phospholipid metabolism in Corynebacterium jeikeium K411

Class: Lipid metabolism. Proteins placed by automatic annotation (unreviewed entries).

Other members. Genes: pgsA2 (jk1124, Q4JV69)
